Pathway: Taurine and hypotaurine metabolism - Candidatus Phytoplasma fraxini
KEGG pathway pfra00430
Organism: Candidatus Phytoplasma fraxini (Prokaryotes > Bacteria > Mycoplasmatota > Phytoplasma)
Genes are placed on KEGG's reference pathway by orthology. The organism may not use every step.
Only part of this genome's gene assignments is listed here.
Class: Metabolism > Metabolism of other amino acids

Reactions:
Acetyl phosphate <=> Acetate. ATP + Acetate <=> ADP + Acetyl phosphate (R00315, EC 2.7.2.1). Catalysed by acetate kinase: ackA (AshY1_03170).

Modules complete in this genome:
Phosphate acetyltransferase-acetate kinase pathway, acetyl-CoA => acetate (M00579)
